Dimethylallyl diphosphate biosynthesis in Streptomyces griseoluteus

Class: Isoprenoid biosynthesis. Proteins placed by automatic annotation (unreviewed entries).

Sub-pathway: dimethylallyl diphosphate from (2E)-4-hydroxy-3-methylbutenyl diphosphate
Step 1 of 1: 4-hydroxy-3-methylbut-2-enyl diphosphate reductase (EC 1.17.7.4). Genes: ispH (E5082_02410, A0A4Z1DQ05)
  dimethylallyl diphosphate + 2 oxidized [2Fe-2S]-[ferredoxin] + H2O = (2E)-4-hydroxy-3-methylbut-2-enyl diphosphate + 2 reduced [2Fe-2S]-[ferredoxin] + 2 H(+) [RHEA:24825]
  isopentenyl diphosphate + 2 oxidized [2Fe-2S]-[ferredoxin] + H2O = (2E)-4-hydroxy-3-methylbut-2-enyl diphosphate + 2 reduced [2Fe-2S]-[ferredoxin] + 2 H(+) [RHEA:24488]

Sub-pathway: dimethylallyl diphosphate from isopentenyl diphosphate
Step 1 of 1: isopentenyl-diphosphate Delta-isomerase (EC 5.3.3.2). Genes: idi (E5082_27165, A0A4Z1D4E8)
  isopentenyl diphosphate = dimethylallyl diphosphate [RHEA:23284]
